EMBL GEMs Actinobaculum suis DSM 20639: Murein Biosynthesis
Organism: Actinobaculum suis DSM 20639
12 reactions and 4 genes.
The model file names no subsystems; reactions are grouped by the subsystem or pathway that their identifiers have in BiGG, VMH, KEGG or MetaCyc, so a group may be only a fragment of its pathway.

1. Murein D,D-carboxypeptidase (murein5p3p) (periplasm) (MDDCP5pp), EC 3.4.16.4
   H2O + Two linked disacharide pentapeptide and tripeptide murein units (uncrosslinked, middle of chain) -> D-Alanine + Two linked disacharide tetrapeptide and tripeptide murein units (uncrosslinked, middle of chain)  (periplasm)
   Genes: WP_074662264.1

2. Murein L,D-carboxypeptidase (murein4p3p) (periplasm) (MLDCP2Bpp), EC 3.4.17.13
   H2O + Two linked disacharide tetrapeptide and tripeptide murein units (uncrosslinked, middle of chain) -> D-Alanine + Two linked disacharide tripeptide murein units (uncrosslinked, middle of chain)  (periplasm)

3. Murein polymerizing transglycosylase (MPTG)
   2 Undecaprenyl-diphospho-N-acetylmuramoyl-(N-acetylglucosamine)-L-ala-D-glu-meso-2,6-diaminopimeloyl-D-ala-D-ala [cytosol] -> 2 H+ [cytosol] + 2 Undecaprenyl diphosphate [cytosol] + Two linked disacharide pentapeptide murein units (uncrosslinked, middle of chain) [periplasm]
   Genes: WP_074660595.1 or WP_083329983.1

4. Murein crosslinking transpeptidase 1A:(A2pm->D-ala) (periplasm) (MCTP1App)
   Two linked disacharide pentapeptide murein units (uncrosslinked, middle of chain) -> D-Alanine + Two disacharide linked murein units, pentapeptide crosslinked tetrapeptide (A2pm->D-ala) (middle of chain)  (periplasm)
   Genes: WP_049619698.1 or WP_083329983.1

5. Murein D,D-carboxypeptidase (murein5px4p) (periplasm) (MDDCP1pp), EC 3.4.16.4
   H2O + Two disacharide linked murein units, pentapeptide crosslinked tetrapeptide (A2pm->D-ala) (middle of chain) -> D-Alanine + Two disacharide linked murein units, tetrapeptide corsslinked tetrapeptide (A2pm->D-ala) (middle of chain)  (periplasm)
   Genes: WP_074662264.1

6. Murein crosslinking transpeptidase 1B:(A2pm->A2pm) (periplasm) (MCTP1Bpp)
   Two linked disacharide pentapeptide murein units (uncrosslinked, middle of chain) -> D-Alanyl-D-alanine + Two disacharide linked murein units, pentapeptide corsslinked tripeptide (A2pm->A2pm) (middle of chain)  (periplasm)
   Genes: WP_049619698.1 or WP_083329983.1

7. Murein D,D-carboxypeptidase (murein5p5p) (periplasm) (MDDCP3pp), EC 3.4.16.4
   H2O + Two linked disacharide pentapeptide murein units (uncrosslinked, middle of chain) -> D-Alanine + Two linked disacharide pentapeptide and tetrapeptide murein units (uncrosslinked, middle of chain)  (periplasm)
   Genes: WP_074662264.1

8. Murein D,D-carboxypeptidase (murein5p4p) (periplasm) (MDDCP4pp), EC 3.4.16.4
   H2O + Two linked disacharide pentapeptide and tetrapeptide murein units (uncrosslinked, middle of chain) -> D-Alanine + Two linked disacharide tetrapeptide murein units (uncrosslinked, middle of chain)  (periplasm)
   Genes: WP_074662264.1

9. Murein L,D-carboxypeptidase (murein4p4p) (periplasm) (MLDCP1Bpp), EC 3.4.17.13
   H2O + Two linked disacharide tetrapeptide murein units (uncrosslinked, middle of chain) -> D-Alanine + Two linked disacharide tetrapeptide and tripeptide murein units (uncrosslinked, middle of chain)  (periplasm)

10. Murein polymerizing transglycosylase 2 (three linked units) (MPTG2)
   Undecaprenyl-diphospho-N-acetylmuramoyl-(N-acetylglucosamine)-L-ala-D-glu-meso-2,6-diaminopimeloyl-D-ala-D-ala [cytosol] + Two linked disacharide pentapeptide murein units (uncrosslinked, middle of chain) [periplasm] -> H+ [cytosol] + Undecaprenyl diphosphate [cytosol] + Three linked disacharide pentapeptide murein units (uncrosslinked, middle of chain) [periplasm]
   Genes: WP_083329983.1

11. Murein crosslinking transpeptidase 1A:(A2pm->D-ala) (periplasm) (MCTP2App)
   Three linked disacharide pentapeptide murein units (uncrosslinked, middle of chain) -> 2 D-Alanine + Three disacharide linked murein units (pentapeptide crosslinked tetrapeptide (A2pm->D-ala) tetrapeptide corsslinked tetrapeptide (A2pm->D-ala)) (middle of chain)  (periplasm)
   Genes: WP_049619698.1 or WP_083329983.1

12. Murein D,D-carboxypeptidase (murein5px4px4p) (periplasm) (MDDCP2pp), EC 3.4.16.4
   H2O + Three disacharide linked murein units (pentapeptide crosslinked tetrapeptide (A2pm->D-ala) tetrapeptide corsslinked tetrapeptide (A2pm->D-ala)) (middle of chain) -> D-Alanine + Three disacharide linked murein units (tetrapeptide crosslinked tetrapeptide (A2pm->D-ala) & tetrapeptide corsslinked tetrapeptide (A2pm->D-ala)) (middle of chain)  (periplasm)
   Genes: WP_074662264.1

Genes: WP_049619698.1, WP_083329983.1, WP_074662264.1, WP_074660595.1